Progeria-associated lipodystrophy
Equus caballus pathway, WikiPathways WP5103
This pathway was inferred from Homo sapiens pathway WP5103.gpml (WP5103_r119170) with a 97.0% conversion rate.
Classified as: disease pathway; progeria; lipodystrophy; Werner syndrome

Progeroid syndromes are a group of diseases that cause premature aging in the affected. In this pathway, the progeroid diseases, which also show lipodystrophy in the affected, are in red and linked to these are the genes that are mutated for these diseases. These genes are specifically linked to lipodystrophy.

How the pathway is wired (the order is not curated; it follows the arrows of the diagram):
1. WRN -> Werner syndrome (PMID 29989768, 28476236)
2. WRN -> RECQL (PMID 26993153)
3. Werner syndrome -> Progeria Associated Lipodystrophy
4. RECQL -> DNA replication and repair (PMID 26993153)
5. LMNA -> non-matured Lamin A (PMID 29989768, 30742913)
6. LMNA => LMNA:CAAX complex (PMID 17660942, 19956441)
7. non-matured Lamin A -> Mandibuloacral dysplasia (PMID 29989768, 18796515, 28476236)
8. non-matured Lamin A -> Hutchinson-Gilford Progeria Syndrome (PMID 29989768, 18796515, 28476236)
9. Mandibuloacral dysplasia -> Progeria Associated Lipodystrophy
10. Hutchinson-Gilford Progeria Syndrome -> Progeria Associated Lipodystrophy
11. LMNA:CAAX complex => Farnesyl:LMNA:CAAX complex (catalysed by FNTA; PMID 17660942)
12. Farnesyl:LMNA:CAAX complex + ZMPSTE24 => LMNA:Farnesyl-L-cysteine complex (PMID 17660942)
13. LMNA:Farnesyl-L-cysteine complex => LMNA:Farnesyl-L-cysteine complex (catalysed by ICMT; PMID 17660942)
14. LMNA:Farnesyl-L-cysteine complex => Farnesyl-L-cysteine (PMID 17660942)
15. LMNA:Farnesyl-L-cysteine complex + ZMPSTE24 => LMNA (PMID 17660942)
16. LMNA binds LMNA:LMNB2:LMNB1 complex (PMID 21639948)
17. LMNA:LMNB2:LMNB1 complex -> Nuclear Lamina (PMID 21639948)
18. Nuclear Lamina -> DNA replication RNA transcription Cell cycle regulation Mehcanical support etc. (PMID 12921235)
19. KCNJ6 -> Keppen-Lubinsky syndrome (PMID 29989768, 28476236)
20. KCNJ6 binds GPCR (LOC102150446) (PMID 25620207)
21. KCNJ6 -> K+ influx (PMID 25620207)
22. Keppen-Lubinsky syndrome -> Progeria Associated Lipodystrophy
23. K+ influx -> INS (uncertain if insulin is regulated by the potassium channels; PMID 7796919)
24. SPRTN -> Progeroid features-hepatocellular carcinoma predisposition syndrome (PMID 29989768, 28476236)
25. SPRTN -| DPC (PMID 27871366)
26. Progeroid features-hepatocellular carcinoma predisposition syndrome -> Progeria Associated Lipodystrophy
27. DPC -| POLD1 (PMID 27871366)
28. POLD1 -> MDP syndrome (PMID 29989768, 28476236)
29. POLD1 -> DNA replication and repair (PMID 27320729)
30. MDP syndrome -> Progeria Associated Lipodystrophy
31. FBN1 -> Marfan syndrome (PMID 29989768, 28476236)
32. FBN1 -> FBN1 (PMID 32153505)
33. FBN1 -> FBN1 (PMID 32439107, 27437668)
34. Marfan syndrome -> Progeria Associated Lipodystrophy
35. FBN1 -> Glucose homeostasis (PMID 32153505)
36. FBN1 -> Structural support in conncective tissue (PMID 32439107, 27437668)
37. FBN1 binds TGFB1 (PMID 32439107, 29381406)
38. TGFB1 => SMAD3:SMAD2 complex (PMID 32439107, 29381406)
39. SMAD3:SMAD2 complex => SMAD3:SMAD2:SMAD4 complex (PMID 32439107, 29381406)
40. SMAD3:SMAD2:SMAD4 complex -> Growth arrest Apoptosis Cell migration etc. (PMID 25727005)
41. PPARG drives transcription or translation of BANF1 (PMID 30742913)
42. BANF1 -> Nestor-Guillermo progeria syndrome (PMID 29989768, 28476236)
43. BANF1 binds PARP1 (stimulated by Oxidative lesions; PMID 31796734)
44. Nestor-Guillermo progeria syndrome -> Progeria Associated Lipodystrophy
45. PARP1 => BANF1:PARP1 complex (PMID 31796734)
46. BANF1:PARP1 complex -> DNA damage repair (PMID 31796734)
47. DNA damage repair -| Oxidative lesions (PMID 31796734)
48. ZMPSTE24 -> non-matured Lamin A (PMID 29989768)
49. SMAD4 binds SMAD3:SMAD2 complex (PMID 32439107, 29381406)
50. LMNB1:LMNB2 complex binds LMNA:LMNB2:LMNB1 complex

Members (22): TGFB1, PPARG, RECQL, SMAD4, SMAD3, SMAD2, PARP1, LMNA, FBN1, DPC, BANF1, SPRTN, POLD1, KCNJ6, LOC102150446, WRN, INS, LMNB1, LMNB2, ZMPSTE24, FNTA, ICMT

Compounds: Farnesyl, CAAX, Farnesyl-L-cysteine

Diagram labels: Legend; Mutations; Methylatioin; Metabolite; Gene/protein; Progeria disease
Notes on components:
- DPC: DNA-protein cross-links
References:
- Vaz B et al. (2016) Metalloprotease SPRTN/DVC1 Orchestrates Replication-Coupled DNA-Protein Crosslink Repair. Mol Cell. PMID 27871366
- Akinci B et al. (2000) Lipodystrophy Syndromes: Presentation and Treatment . PMID 29989768
- Thien A et al. (2015) TSC1 activates TGF-β-Smad2/3 signaling in growth arrest and epithelial-to-mesenchymal transition. Dev Cell. PMID 25727005
- Lightbourne M et al. (2017) Genetics of Lipodystrophy. Endocrinol Metab Clin North Am. PMID 28476236
- Bolderson E et al. (2019) Barrier-to-autointegration factor 1 (Banf1) regulates poly [ADP-ribose] polymerase 1 (PARP1) activity following oxidative DNA damage. Nat Commun. PMID 31796734
- Coelho SG et al. (2020) Marfan syndrome revisited: From genetics to the clinic. Rev Port Cardiol. PMID 32439107
- Gruenbaum Y et al. (2003) The nuclear lamina and its functions in the nucleus. Int Rev Cytol. PMID 12921235
- Masotti A et al. (2015) Keppen-Lubinsky syndrome is caused by mutations in the inwardly rectifying K+ channel encoded by KCNJ6. Am J Hum Genet. PMID 25620207
- Sakura H et al. (1995) Characterization and variation of ahuman inwardly-rectifying-K-channel gene (KCNJ6): a putative ATP-sensitive K-channel subunit. FEBS Lett. PMID 7796919
- Zhang YG et al. (2018) Infection with enteric pathogens Salmonella typhimurium and Citrobacter rodentium modulate TGF-beta/Smad signaling pathways in the intestine. Gut Microbes. PMID 29381406
- Nicolas E et al. (2016) POLD1: Central mediator of DNA replication and repair, and implication in cancer and other pathologies. Gene. PMID 27320729
- Cox LS et al. (2007) From old organisms to new molecules: integrative biology and therapeutic targets in accelerated human ageing. Cell Mol Life Sci. PMID 17660942
- Gao J et al. (2009) CAAX-box protein, prenylation process and carcinogenesis. Am J Transl Res. PMID 19956441
- Agarwal AK et al. (2008) Severe mandibuloacral dysplasia-associated lipodystrophy and progeria in a young girl with a novel homozygous Arg527Cys LMNA mutation. J Clin Endocrinol Metab. PMID 18796515
- Broekema MF et al. (2019) Gene-gene and gene-environment interactions in lipodystrophy: Lessons learned from natural PPARγ mutants. Biochim Biophys Acta Mol Cell Biol Lipids. PMID 30742913
- Sakai LY et al. (2016) FBN1: The disease-causing gene for Marfan syndrome and other genetic disorders. Gene. PMID 27437668
- Yuan M et al. (2020) Asprosin: A Novel Player in Metabolic Diseases. Front Endocrinol (Lausanne). PMID 32153505
- Oshima J et al. (2017) Werner syndrome: Clinical features, pathogenesis and potential therapeutic interventions. Ageing Res Rev. PMID 26993153
- Dittmer TA et al. (2011) The lamin protein family. Genome Biol. PMID 21639948